A KEGG organism pathway
Organism: Neomoorella carbonis (Prokaryotes > Bacteria > Clostridia > Neomoorella)
Genes are placed on KEGG's reference pathway by orthology. The organism may not use every step.
Only part of this genome's gene assignments is listed here.

[Reactions]
  L-Methionine => S-Adenosyl-L-methionine. Orthophosphate + Diphosphate + S-Adenosyl-L-methionine <=> ATP + L-Methionine + H2O (R00177, EC 2.5.1.6). Catalysed by S-adenosylmethionine synthetase: metK (MCACP_09370).
  3-Dehydroshikimate => 3,5-Dehydroshikimate. 3-Dehydroshikimate + NADP+ <=> 3,5-Dehydroshikimate + NADPH + H+ (R12885, EC 1.1.1.25). Catalysed by shikimate dehydrogenase: aroE (MCACP_17260).

This pathway is Biosynthesis of various plant secondary metabolites - Neomoorella carbonis.
KEGG pathway ncj00999
Class: Metabolism > Biosynthesis of other secondary metabolites
